EMBL GEMs Marinobacter lipolyticus SM19: genome-scale metabolic model of Marinobacter lipolyticus SM19
Built automatically with CarveMe from the RefSeq genome (Machado et al. 2018, PMID 30192979).

The model has 1606 reactions, 1138 metabolites and 870 genes. Metabolites by compartment: cytosol 827, periplasm 188, extracellular space 123.
The model file names no subsystems; reactions are grouped by the subsystem or pathway that their identifiers have in BiGG, VMH, KEGG or MetaCyc, so a group may be only a fragment of its pathway.

Subsystems (reactions, genes):
- Glycerophospholipid metabolism: 161, 27
- Cofactor and Prosthetic Group Biosynthesis: 136, 132
- Exchange and demand reactions: 127, 0
- Cell Envelope Biosynthesis: 126, 53
- Transport, Inner Membrane: 111, 51
- Nucleotide Salvage Pathway: 79, 47
- Alternate Carbon Metabolism: 69, 64
- Transport, Outer Membrane Porin: 61, 6
- Membrane Lipid Metabolism: 51, 38
- Transport: 47, 48
- Arginine and proline metabolism: 40, 37
- Oxidative Phosphorylation: 30, 57
- Transport, Outer Membrane: 28, 11
- Murein Recycling: 26, 18
- Transport, extracellular: 26, 27
- Inorganic Ion Transport and Metabolism: 26, 24
- PHAs Metabolism: 24, 2
- Valine, leucine, and isoleucine metabolism: 21, 19
- Purine and Pyrimidine Biosynthesis: 21, 23
- Tyrosine, Tryptophan, and Phenylalanine Metabolism: 19, 24
- Reactions with no subsystem: 18, 15
- Aromatic Compounds Degradation, Toluene Pathway: 17, 11
- Glycolysis / Gluconeogenesis: 17, 26
- Lysine metabolism: 16, 7
- Lipopolysaccharide Biosynthesis / Recycling: 15, 12
- Histidine metabolism: 14, 16
- Citric Acid Cycle: 13, 19
- Methionine Metabolism: 13, 13
- Cysteine Metabolism: 12, 16
- Murein Biosynthesis: 12, 8
- Pyruvate metabolism: 11, 17
- Threonine and Lysine Metabolism: 11, 14
- Folate Metabolism: 11, 10
- Pentose phosphate pathway: 11, 10
- Alanine and Aspartate Metabolism: 8, 11
- Glycine and Serine Metabolism: 8, 9
- Aromatic Compounds Degradation, B Ketoadipate pathway: 7, 5
- Anaplerotic Reactions: 7, 8
- Carbohydrates and related molecules: 6, 4
- Nitrogen metabolism: 6, 6
- Lipids: 5, 1
- Vitamins and Cofactor Biosynthesis: 5, 3
- Methylglyoxal Metabolism: 5, 10
- Amino acids and related molecules: 5, 3
- Valine, leucine and isoleucine degradation: 5, 2
- Glutamate metabolism: 5, 9
- 4 hydroxyphenylacetate catabolism: 4, 1
- Fatty Acid Metabolism: 4, 1
- NAD Metabolism: 4, 2
- Tyrosine metabolism: 3, 2
- Fatty Acid Degradation: 3, 5
- TCA cycle: 3, 4
- Amino Acid Metabolism: 3, 4
- Redox Metabolism: 3, 2
- Nucleotides: 3, 3
- Folate biosynthesis: 3, 2
- Fatty acid activation: 3, 5
- Glyoxylate Metabolism: 3, 2
- Glycine, serine, alanine, and threonine metabolism: 3, 2
- Aromatic Acid Breakdown: 2, 1
- Propanoate metabolism: 2, 3
- Thiamine metabolism: 2, 1
- Sulfur metabolism: 2, 1
- Glycine, serine and threonine metabolism: 2, 2
- Alternate Carbon and Nitrogen source, Amines and Polyamines Metabolism: 2, 1
- Aromatic Compound degradation: 2, 0
- Other Amino Acid Metabolism: 2, 3
- Transport, ABC system: 2, 5
- Purine metabolism: 2, 0
- Riboflavin metabolism: 2, 3
- Fructose and mannose metabolism: 2, 1
- Energy Metabolism: 2, 1
- Membrane bioenergetics: 2, 3
- Central Metabolism: 2, 5
- Galactose metabolism: 2, 0
- Glutathione metabolism: 2, 1
- Oxidoreduction of electron transfer metabolites: 2, 14
- Biomass and maintenance functions: 2, 3
- Gluconeogenesis: 2, 2
- Respiration: 2, 2
- Benzoate degradation: 1, 2
- Aminosugars metabolism: 1, 0
- Nucleotides and nucleic acids: 1, 0
- Coenzymes and prosthetic groups: 1, 0
- IMP Biosynthesis: 1, 2
- Glycerolipid metabolism: 1, 1
- Other function: 1, 1
- Pyrimidine metabolism: 1, 1
- Wood Ljungadhl Pathway: 1, 1
- Phosphate and sulfur: 1, 0
- Photosynthesis: 1, 0
- Membrane Metabolism: 1, 0
- Glyoxylate and dicarboxylate metabolism: 1, 4
- Calvin cycle/Pentose phosphate pathway: 1, 1
- Butanoate metabolism: 1, 1
- Terpenoid backbone biosynthesis: 1, 1
- Channel-type facilitator: 1, 4
- Starch and sucrose metabolism: 1, 1
- Nucleotide Metabolism: 1, 1
- Polyprenyl Metabolism: 1, 1
- Inositol phosphate metabolism: 1, 1
- Nicotinate and nicotinamide metabolism: 1, 1
- Other: 1, 0
- Vitamin B6 metabolism: 1, 2
- Pyridoxine Metabolism: 1, 1
- SUCC transport: 1, 1
- Lipopolysaccharide biosynthesis: 1, 1
- Cofactor and Prosthetic Group Metabolism: 1, 3
- Nucleotide interconversion: 1, 0
- Tryptophan metabolism: 1, 2

Biomass reaction Biomass reaction: 0.000215957 10-Formyltetrahydrofolate + 0.497466 L-Alanine + 0.000215957 S-Adenosyl-L-methionine + 0.286451 L-Arginine + 0.233442 L-Asparagine + 0.233442 L-Aspartate + 52.4155 ATP + 0.00504062 Calcium + 0.00504062 Chloride + 0.000557809 Coenzyme A + 9.68419e-05 Co2+ + 0.129292 CTP + 0.000686609 Cu2+ + 0.0886878 L-Cysteine + 0.0253397 DATP + 0.0261638 DCTP + 0.0261638 DGTP + 0.0253397 DTTP + 0.000215957 Flavin adenine dinucleotide oxidized + 0.00650293 Fe2+ + 0.00756142 Fe3+ + 0.254849 L-Glutamine + 0.254849 L-Glutamate + 0.59329 Glycine + 0.208303 GTP + 47.0666 H2O + 0.0917461 L-Histidine + 0.281354 L-Isoleucine + 0.189029 Potassium + 0.436303 L-Leucine + 0.332324 L-Lysine + 0.148832 L-Methionine + 0.00840103 Magnesium + 0.000215957 5,10-Methylenetetrahydrofolate + 0.000669178 Mn2+ + 9.68419e-05 Menaquinol 8 + 0.00177318 Nicotinamide adenine dinucleotide + 0.000432883 Nicotinamide adenine dinucleotide phosphate + 0.179414 L-Phenylalanine + 0.214074 L-Proline + 0.000215957 Pyridoxal 5'-phosphate + 0.000215957 Riboflavin + 0.208977 L-Serine + 0.004201 Sulfate + 0.000215957 5,6,7,8-Tetrahydrofolate + 0.000215957 Thiamine diphosphate + 0.245675 L-Threonine + 0.0550478 L-Tryptophan + 0.133541 L-Tyrosine + 0.0968419 Undecaprenyl-diphospho-N-acetylmuramoyl-(N-acetylglucosamine)-L-ala-D-glu-meso-2,6-diaminopimeloyl-D-ala-D-ala + 0.139553 UTP + 0.409798 L-Valine + 0.000330231 Zinc => 52.2462 ADP + 52.2462 H+ + 52.242 Phosphate + 0.749462 Diphosphate